MapMan bin: Cell wall organisation > cutin and suberin > cuticular lipid formation > alkane-forming pathway > CER1-CER3 alkane-forming complex > aldehyde-generating component CER3
Species: Anthoceros agrestis
Database: MapMan bin assignment (PLAZA 5.0)
Identifier: 21.9.1.7.1.2
Parent bin: Cell wall organisation > cutin and suberin > cuticular lipid formation > alkane-forming pathway > CER1-CER3 alkane-forming complex

Genes assigned to this bin (1):
- AagrBONN_evm.TU.Sc2ySwM_362.2899
